AA625G00003 targets
Aethionema arabicum, PlantRegMap

Method: promoter scan with the factor's binding motif, no further support

Genes with the motif in their promoter (448):
AA33G00035, AA7G00075, AA578G00003, AA15G00280, AA198G00021, AA33G00346, AA4G00045, AA53G00315, AA20G00123, AA104G00007, AA55G00070, AA54G00185, AA3G00269, AA102G00306, AA24G00045, AA21G00470, AA28G00036, AA44G00230, AA31G00737, AA101G00012, AA53G00837, AA6G00177, AA102G00274, AA40G00086, AA65G00080,
AA221G00002, AA54G00083, AA139G00004, AA20G00021, AA50G00045, AA24G00032, AA21G00102, AA46G00142, AA124G00002, AA53G01182, AA53G01032, AA33G00046, AA23G00088, AA18G00038, AA29G00023, AA6G00026, AA95G00009, AA55G00021, AA61G00130, AA39G00600, AA30G00026, AA46G00022, AA5G00122, AA61G00355, AA55G00032,
AA53G00316, AA87G00291, AA21G00035, AA93G00103, AA61G00278, AA324G00005, AA61G00437, AA57G00258, AA33G00301, AA9G00197, AA3G00160, AA53G01067, AA60G00254, AA55G00013, AA140G00013, AA74G00030, AA131G00005, AA31G00218, AA109G00001, AA1G00029, AA1188G00001, AA44G00668, AA40G00101, AA8G00254, AA20G00124,
AA27G00043, AA21G00089, AA102G00230, AA96G00020, AA61G00277, AA8G00201, AA205G00005, AA61G00674, AA19G00331, AA144G00002, AA14G00104, AA61G00302, AA8G00096, AA7G00078, AA75G00018, AA9G00129, AA17G00082, AA216G00005, AA102G00118, AA39G00079, AA57G00157, AA162G00004, AA23G00044, AA53G01065, AA31G00396,
AA53G00041, AA198G00020, AA16G00032, AA9G00149, AA53G01183, AA32G00319, AA31G00356, AA39G00644, AA35G00080, AA26G00709, AA44G00141, AA96G00021, AA20G00070, AA15G00104, AA12G00224, AA31G00605, AA26G00710, AA40G00176, AA105G00024, AA93G00129, AA37G00146, AA4G00074, AA33G00286, AA17G00096, AA32G01223,
AA33G00247, AA60G00174, AA394G00012, AA51G00022, AA48G00024, AA8G00237, AA13G00113, AA61G00335, AA61G00118, AA22G00100, AA102G00273, AA52G00035, AA44G00532, AA121G00007, AA25G00087, AA98G00017, AA204G00001, AA16G00023, AA53G01207, AA13G00143, AA21G00551, AA44G00137, AA43G00111, AA8G00036, AA39G00327,
AA58G00014, AA15G00308, AA30G00299, AA255G00008, AA1G00016, AA44G00157, AA10G00203, AA310G00003, AA26G00721, AA9G00196, AA38G00111, AA53G00683, AA61G00128, AA40G00049, AA21G00232, AA341G00001, AA30G00138, AA29G00071, AA57G00210, AA44G00450, AA44G00165, AA68G00032, AA31G00140, AA32G00467, AA65G00138,
AA8G00124, AA53G01064, AA1G00033, AA21G00258, AA20G00118, AA57G00366, AA119G00007, AA69G00019, AA31G00055, AA166G00015, AA40G00598, AA25G00048, AA21G00060, AA130G00003, AA57G00244, AA32G01215, AA7G00031, AA39G00508, AA40G00440, AA176G00004, AA1987G00001, AA287G00002, AA21G00216, AA370G00002, AA61G00138,
AA50G00026, AA43G00102, AA39G00164, AA84G00005, AA57G00221, AA29G00008, AA60G00275, AA2G00179, AA148G00006, AA6G00206, AA15G00039, AA31G00012, AA27G00174, AA135G00007, AA819G00001, AA53G00001, AA655G00003, AA31G00807, AA68G00020, AA32G01079, AA48G00045, AA295G00001, AA60G00106, AA88G00014, AA15G00258,
AA33G00057, AA37G00138, AA347G00003, AA47G00043, AA18G00039, AA53G01184, AA19G00057, AA13G00018, AA21G00327, AA75G00002, AA53G00751, AA16G00135, AA40G00378, AA369G00002, AA11G00029, AA6G00314, AA53G01202, AA191G00005, AA25G00140, AA61G00137, AA166G00003, AA32G00317, AA40G00456, AA57G00166, AA54G00067,
AA21G00043, AA31G00048, AA57G00158, AA26G00487, AA11G00012, AA41G00031, AA103G00013, AA26G00246, AA26G00226, AA198G00001, AA2G00159, AA93G00094, AA39G00246, AA89G00049, AA87G00114, AA52G00023, AA3G00111, AA53G01203, AA15G00166, AA124G00022, AA8G00088, AA58G00027, AA78G00039, AA688G00001, AA39G00663,
AA21G00361, AA26G00070, AA1649G00002, AA32G00586, AA143G00011, AA53G01236, AA40G00085, AA10G00423, AA626G00002, AA32G00880, AA303G00007, AA87G00084, AA32G00360, AA1G00130, AA24G00013, AA39G00491, AA87G00294, AA115G00003, AA8G00152, AA1105G00001, AA21G00366, AA78G00033, AA452G00006, AA1036G00003, AA296G00004,
AA31G00808, AA58G00028, AA20G00121, AA21G00178, AA57G00243, AA61G00599, AA246G00006, AA72G00022, AA65G00029, AA4G00268, AA93G00210, AA87G00044, AA40G00599, AA53G00214, AA1745G00001, AA32G00334, AA19G00054, AA56G00073, AA168G00009, AA32G00738, AA8G00082, AA30G00212, AA131G00003, AA26G00749, AA13G00056,
AA196G00002, AA39G00451, AA58G00013, AA31G00278, AA5G00163, AA32G00416, AA10G00101, AA19G00222, AA53G00651, AA44G00662, AA40G00579, AA84G00004, AA65G00091, AA280G00004, AA53G01302, AA93G00148, AA44G00308, AA366G00002, AA102G00031, AA41G00002, AA281G00002, AA102G00340, AA53G00715, AA4G00050, AA3G00268,
AA39G00446, AA102G00044, AA104G00010, AA34G00035, AA89G00057, AA40G00224, AA5G00079, AA60G00175, AA32G00541, AA54G00296, AA31G00892, AA21G00339, AA149G00009, AA39G00414, AA1054G00001, AA268G00004, AA283G00004, AA33G00237, AA93G00211, AA30G00047, AA44G00665, AA20G00119, AA32G00529, AA56G00087, AA9G00128,
AA60G00145, AA231G00005, AA2G00178, AA26G00141, AA5G00285, AA246G00003, AA148G00005, AA21G00034, AA21G00364, AA31G00031, AA283G00005, AA150G00006, AA53G01385, AA53G01231, AA53G01235, AA13G00040, AA43G00087, AA12G00174, AA76G00021, AA75G00003, AA21G00456, AA20G00117, AA40G00582, AA3G00130, AA36G00058,
AA53G00790, AA42G00050, AA18G00096, AA12G00144, AA44G00053, AA32G01080, AA61G00266, AA168G00008, AA65G00139, AA2583G00001, AA62G00049, AA43G00088, AA102G00275, AA64G00004, AA124G00019, AA10G00379, AA341G00002, AA62G00077, AA25G00050, AA36G00006, AA20G00120, AA50G00014, AA45G00002, AA102G00305, AA53G01232,
AA39G00300, AA65G00286, AA53G00056, AA93G00236, AA9G00092, AA22G00088, AA31G00556, AA53G00930, AA44G00341, AA262G00003, AA245G00007, AA60G00147, AA39G00330, AA65G00118, AA7G00092, AA98G00020, AA20G00122, AA172G00002, AA53G00642, AA15G00267, AA26G00406, AA61G00222, AA45G00008
